Organism: Calamus simplicifolius
Source: MapMan bin assignment (PLAZA 5.0)

Regulatory (1):
CALSI_Maker00029016

Regulatory (2):
CALSI_Maker00036202, CALSI_Maker00044081

MapMan bin: Protein translocation > plasmodesmata intercellular trafficking
Identifier: 23.6
Parent bin: Protein translocation
Child terms with annotated genes: Protein translocation > plasmodesmata intercellular trafficking > regulatory protein (SIEL) (1); Protein translocation > plasmodesmata intercellular trafficking > regulatory protein (MPB2C) (2)
